A KEGG organism pathway
Organism: Anopheles gambiae (malaria mosquito) (Eukaryotes > Animals > Insects > Diptera)
Projected from a reference pathway through KEGG orthologs, so not all of it need apply to this organism.

[Genes]
Dhc64C (1281103): dynein heavy chain, cytoplasmic isoform X7 [K10413]
sw (1271943): cytoplasmic dynein 1 intermediate chain isoform X9 [K10415]
Dlic (1272315): cytoplasmic dynein 1 light intermediate chain 2 [K10416]
1279584: cytoplasmic dynein 2 light intermediate chain 1 [K10417]
1281844: dynein light chain 1, cytoplasmic [K10418]
robl (1275038): dynein light chain roadblock-type 2 [K10419]
11175755: uncharacterized protein LOC11175755 [K10419]
Dlc90F (1281942): dynein light chain Tctex-type [K10420]
Dhc16F (1273900): dynein axonemal heavy chain 6 [K10408]
Dhc62B (1278252): dynein axonemal heavy chain 12 [K10408]
Dnah3 (3290543): dynein axonemal heavy chain 3 isoform X1 [K10408]
1281502: dynein beta chain, ciliary isoform X1 [K10408]
Dhc98D (1281510): dynein axonemal heavy chain 10 isoform X1 [K10408]
Dhc93AB (3291086): dynein beta chain, ciliary isoform X3 [K10408]
Dhc36C (1278929): dynein axonemal heavy chain 7 isoform X1 [K10408]
Dhc1 (1269175): dynein axonemal heavy chain 5 [K10408]
kl-3 (1269553): dynein axonemal heavy chain 8 [K10408]
1275533: dynein intermediate chain 2, ciliary isoform X1 [K10409]
1271217: dynein intermediate chain 3, ciliary [K11143]
Dnai2 (1271218): dynein axonemal intermediate chain 2 [K11143]
1279985: dynein axonemal intermediate chain 3 [K24722]
1270485: dynein axonemal intermediate chain 3 [K24722]
4576277: dynein axonemal intermediate chain 4 [K24723]
1274559: dynein axonemal light chain 1 [K10411]
1277447: dynein axonemal light chain 1 [K10411]
1270194: dynein axonemal light chain 4 [K10412]
DCTN1-p150 (1274028): dynactin subunit 1 isoform X1 [K04648]
DCTN2-p50 (1280947): dynactin subunit 2 [K10424]
DCTN4-p62 (1277422): dynactin subunit 4 isoform X1 [K10426]
DCTN6-p27 (5667126): dynactin subunit 6 [K10428]
Arp1 (1281358): actin-related protein 1 [K16575]
Arp10 (1280597): actin-related protein 10 [K16576]
cpa (1276811): F-actin-capping protein subunit alpha [K10364]
cpb (1278091): F-actin-capping protein subunit beta [K10365]
1281869: bicaudal D-related protein homolog isoform X2 [K16756]
hook (1279821): protein hook [K16536]
1273198: tubulin alpha chain [K07374]
1281950: tubulin alpha-1 chain [K07374]
3290439: tubulin alpha-1 chain [K07374]
3290778: tubulin alpha-3 chain [K07374]
1269984: tubulin alpha-8 chain [K07374]
1270985: tubulin alpha-1 chain [K07374]
betaTub60D (1275247): tubulin beta-3 chain isoform X1 [K07375]
1275471: tubulin beta chain [K07375]
1275720: tubulin beta chain [K07375]
1270396: tubulin beta chain isoform X1 [K07375]
1271023: tubulin beta-1 chain [K07375]
1278124: tubulin gamma-1 chain [K10389]
Klc (1279680): kinesin light chain [K10407]
Klp64D (1273532): kinesin-like protein KIF3A [K10394]
Klp68D (1272651): kinesin-like protein Klp68D isoform X1 [K20196]
Kap3 (1272078): kinesin-associated protein 3 [K25388]
Kif3C (1279749): kinesin-like protein KIF17 [K20198]
Khc-73 (1269637): kinesin-like protein KIF13A isoform X1 [K17914]
neb (1277915): kinesin-like protein KIF14 [K17915]
1278752: kinesin-like protein Klp98A [K17916]
4576148: chromosome-associated kinesin KIF4A isoform X2 [K10395]
Klp61F (1269725): kinesin-like protein Klp61F [K10398]
sub (1270110): kinesin-like protein subito isoform X1 [K10402]
pav (1269528): kinesin-like protein KIF23 [K17387]
cmet (1277078): centromere-associated protein E [K11498]
Klp67A (1270262): kinesin-like protein KIF18A [K10401]
Klp10A (1272103): kinesin-like protein KIF2A isoform X4 [K10393]
1269313: protein claret segregational [K10405; EC 5.6.1.4]
Myo95E (1274548): unconventional myosin-Ib isoform X1 [K10356]
ninaC (1279139): neither inactivation nor afterpotential protein C [K08834; EC 2.7.11.1]
didum (1277086): unconventional myosin-Va isoform X1 [K10357]
jar (1272367): myosin heavy chain 95F isoform X1 [K10358]
Mhcl (1270789): unconventional myosin-XVIIIa isoform X1 [K10362]
Mhc (1279567): myosin heavy chain, muscle isoform X1 [K17751]
zip (1269708): myosin heavy chain, non-muscle [K10352]
Mlc-c (1278154): myosin-2 essential light chain isoform X2 [K12751]
sqh (1270410): myosin regulatory light chain sqh isoform X2 [K12757]
5667687: myosin regulatory light chain 2, atrial isoform [K12757]
1276971: myosin regulatory light polypeptide 9 [K12757]
133393485: actin-5C [K05692]
TpnT (1273614): troponin T, skeletal muscle isoform X7 [K12046]
wupA (1276006): troponin I isoform X3 [K12044]
Tm1 (1281318): tropomyosin-2 isoform X24 [K10373]

The pathway described above: Motor proteins - Anopheles gambiae (malaria mosquito)
KEGG pathway aga04814
Class: Cellular Processes > Cell motility
